A KEGG organism pathway
Organism: Desulfocapsa sulfexigens (Prokaryotes > Bacteria > Thermodesulfobacteriota > Desulfocapsa)
Derived from the reference map by orthology, which does not show that the pathway is active here.

Reaction sequence 1:
(1) Phosphoenolpyruvate + D-Erythrose 4-phosphate => 2-Dehydro-3-deoxy-D-arabino-heptonate 7-phosphate. Phosphoenolpyruvate + D-Erythrose 4-phosphate + H2O <=> 2-Dehydro-3-deoxy-D-arabino-heptonate 7-phosphate + Orthophosphate (R01826, EC 2.5.1.54). Catalysed by 3-deoxy-7-phosphoheptulonate synthase: UWK_01142.
(2) 2-Dehydro-3-deoxy-D-arabino-heptonate 7-phosphate => 3-Dehydroquinate. 2-Dehydro-3-deoxy-D-arabino-heptonate 7-phosphate <=> 3-Dehydroquinate + Orthophosphate (R03083, EC 4.2.3.4). Catalysed by 3-dehydroquinate synthase: UWK_02285.
(3) 3-Dehydroquinate <=> 3-Dehydroshikimate. 3-Dehydroquinate <=> 3-Dehydroshikimate + H2O (R03084, EC 4.2.1.10). Catalysed by 3-dehydroquinate dehydratase I: UWK_00232.
(4) 3-Dehydroshikimate <=> Shikimate. Shikimate + NADP+ <=> 3-Dehydroshikimate + NADPH + H+ (R02413, EC 1.1.1.25). Catalysed by shikimate dehydrogenase: UWK_00231.
(5) Shikimate => Shikimate 3-phosphate. ATP + Shikimate <=> ADP + Shikimate 3-phosphate (R02412, EC 2.7.1.71). Catalysed by shikimate kinase: UWK_03187, UWK_00287, UWK_01684.
(6) Shikimate 3-phosphate <=> 5-O-(1-Carboxyvinyl)-3-phosphoshikimate. Phosphoenolpyruvate + Shikimate 3-phosphate <=> Orthophosphate + 5-O-(1-Carboxyvinyl)-3-phosphoshikimate (R03460, EC 2.5.1.19). Catalysed by 3-phosphoshikimate 1-carboxyvinyltransferase: UWK_00230.
(7) 5-O-(1-Carboxyvinyl)-3-phosphoshikimate => Chorismate. 5-O-(1-Carboxyvinyl)-3-phosphoshikimate <=> Chorismate + Orthophosphate (R01714, EC 4.2.3.5). Catalysed by chorismate synthase: UWK_01482, UWK_01685.

Reaction sequence 2:
(1) Chorismate => Anthranilate. Chorismate + Ammonia <=> Anthranilate + Pyruvate + H2O (R00985, EC 4.1.3.27). Catalysed by anthranilate synthase component I: UWK_02918; anthranilate synthase component II: UWK_02917. Alternatively: Chorismate + L-Glutamine <=> Anthranilate + Pyruvate + L-Glutamate (R00986, EC 4.1.3.27). Catalysed by anthranilate synthase component I: UWK_02918; anthranilate synthase component II: UWK_02917.
(2) Anthranilate <=> N-(5-Phospho-D-ribosyl)anthranilate. N-(5-Phospho-D-ribosyl)anthranilate + Diphosphate <=> Anthranilate + 5-Phospho-alpha-D-ribose 1-diphosphate (R01073, EC 2.4.2.18). Catalysed by anthranilate phosphoribosyltransferase: UWK_02916.
(3) N-(5-Phospho-D-ribosyl)anthranilate <=> 1-(2-Carboxyphenylamino)-1-deoxy-D-ribulose 5-phosphate (R03509, EC 5.3.1.24). Catalysed by phosphoribosylanthranilate isomerase: UWK_02914.
(4) 1-(2-Carboxyphenylamino)-1-deoxy-D-ribulose 5-phosphate <=> Indoleglycerol phosphate. 1-(2-Carboxyphenylamino)-1-deoxy-D-ribulose 5-phosphate <=> Indoleglycerol phosphate + CO2 + H2O (R03508, EC 4.1.1.48). Catalysed by indole-3-glycerol phosphate synthase: UWK_02915.
(5) Indoleglycerol phosphate <=> L-Tryptophan. L-Serine + Indoleglycerol phosphate <=> L-Tryptophan + D-Glyceraldehyde 3-phosphate + H2O (R02722, EC 4.2.1.20). Catalysed by tryptophan synthase alpha chain: UWK_03330; tryptophan synthase beta chain: UWK_03329; tryptophan synthase beta chain: UWK_03366.

Reaction sequence 3:
(1) Chorismate <=> Prephenate (R01715, EC 5.4.99.5). Catalysed by chorismate mutase / prephenate dehydratase: UWK_02632.
(2) Prephenate => Phenylpyruvate. Prephenate <=> Phenylpyruvate + H2O + CO2 (R01373, EC 4.2.1.51). Catalysed by chorismate mutase / prephenate dehydratase: UWK_02632.
(3) Phenylpyruvate <=> L-Phenylalanine. L-Phenylalanine + 2-Oxoglutarate <=> Phenylpyruvate + L-Glutamate (R00694, EC 2.6.1.1, 2.6.1.57, 2.6.1.9). Catalysed by histidinol-phosphate aminotransferase: UWK_01076; aromatic-amino-acid transaminase: UWK_03557; aspartate aminotransferase: UWK_02201.

Further reactions:
3-(4-Hydroxyphenyl)pyruvate <=> L-Tyrosine. L-Tyrosine + 2-Oxoglutarate <=> 3-(4-Hydroxyphenyl)pyruvate + L-Glutamate (R00734, EC 2.6.1.1, 2.6.1.57, 2.6.1.9). Catalysed by histidinol-phosphate aminotransferase: UWK_01076; aromatic-amino-acid transaminase: UWK_03557; aspartate aminotransferase: UWK_02201.
Prephenate => L-Arogenate. Oxaloacetate + L-Arogenate <=> L-Aspartate + Prephenate (R01731, EC 2.6.1.57). Catalysed by aromatic-amino-acid transaminase: UWK_03557.
L-Arogenate => L-Phenylalanine. L-Arogenate <=> L-Phenylalanine + H2O + CO2 (R00691, EC 4.2.1.51). Catalysed by chorismate mutase / prephenate dehydratase: UWK_02632.
Indoleglycerol phosphate <=> Indole. Indoleglycerol phosphate <=> Indole + D-Glyceraldehyde 3-phosphate (R02340, EC 4.2.1.20). Catalysed by tryptophan synthase alpha chain: UWK_03330; tryptophan synthase beta chain: UWK_03329; tryptophan synthase beta chain: UWK_03366.
Indole => L-Tryptophan. L-Serine + Indole <=> L-Tryptophan + H2O (R00674, EC 4.2.1.20). Catalysed by tryptophan synthase alpha chain: UWK_03330; tryptophan synthase beta chain: UWK_03329; tryptophan synthase beta chain: UWK_03366.

The pathway described above: Phenylalanine, tyrosine and tryptophan biosynthesis - Desulfocapsa sulfexigens
KEGG pathway dsf00400
Class: Metabolism > Amino acid metabolism

Modules complete in this genome:
Shikimate pathway, phosphoenolpyruvate + erythrose-4P => chorismate (M00022)
Tryptophan biosynthesis, chorismate => tryptophan (M00023)
Phenylalanine biosynthesis, chorismate => phenylpyruvate => phenylalanine (M00024)
